Organism: Arabidopsis lyrata
Source: PlantRegMap
Method: promoter scan with the factor's binding motif, no further support

Genes with the motif in their promoter (897):
311450, 311624, 311880, 312058, 312611, 312791, 313226, 313260, 313871, 314878, 314930, 315187, 315955, 316895, 317933, 318446, 318899, 319144, 319763, 320642, 320841, 321431, 321574, 323079, 324008,
324170, 324763, 325471, 325618, 326229, 326573, 326904, 327322, 327738, 328649, 330043, 330295, 330628, 330647, 330989, 331131, 331445, 332580, 332964, 332986, 333107, 333180, 333370, 333379, 333398,
333426, 333554, 333932, 333980, 334744, 335029, 335696, 336206, 336556, 337408, 337771, 338250, 338633, 338701, 338791, 339218, 340367, 340538, 340907, 341139, 341402, 341904, 342623, 342633, 342703,
342858, 343397, 343582, 344029, 344050, 344261, 344393, 344590, 345276, 347015, 347584, 347894, 348285, 348341, 348692, 348782, 349076, 349589, 350428, 350885, 350922, 351066, 351250, 351577, 351977,
352548, 352550, 352947, 353623, 354208, 354558, 354795, 354800, 355403, 355506, 355813, 356158, 356160, 356649, 356912, 357356, 358009, 358114, 358487, 359032, 359094, 359227, 359353, 359412, 359421,
359620, 470104, 470142, 470261, 470374, 470535, 470540, 470704, 470714, 470724, 470760, 470916, 470966, 471033, 471042, 471045, 471145, 471331, 471354, 471404, 471497, 471499, 471517, 471741, 471756,
471894, 471954, 471987, 471988, 472085, 472129, 472218, 472333, 472484, 472513, 472536, 472549, 472551, 472601, 472628, 472892, 472974, 472978, 473114, 473161, 473164, 473232, 473461, 473523, 473625,
473681, 473781, 473807, 473836, 473967, 474025, 474140, 474419, 474677, 474734, 474774, 474997, 475014, 475028, 475071, 475192, 475258, 475260, 475262, 475419, 475665, 475991, 476163, 476202, 476226,
476247, 476248, 476250, 476776, 476788, 476812, 476813, 476875, 477100, 477112, 477124, 477488, 477817, 477986, 478218, 478219, 478305, 478314, 478456, 478628, 478681, 478899, 478917, 478920, 479127,
479191, 479215, 479217, 479245, 479252, 479265, 479377, 479415, 479417, 479579, 479597, 479599, 479628, 480040, 480374, 480394, 480427, 480529, 480602, 480956, 480999, 481273, 481381, 481399, 481404,
481465, 481515, 481556, 481721, 481907, 481908, 481963, 481999, 482003, 482088, 482330, 482373, 482417, 482423, 482492, 482550, 482910, 483092, 483101, 483120, 483214, 483279, 483324, 483513, 483526,
483556, 483558, 483573, 483635, 483733, 483871, 483963, 484284, 484349, 484429, 484430, 484442, 484547, 484572, 484738, 484907, 484930, 484968, 485038, 485214, 485224, 485240, 485242, 485308, 485340,
485347, 485476, 485503, 485571, 485697, 485775, 485801, 485955, 486048, 486090, 486186, 486243, 486273, 486463, 486479, 486495, 486587, 486599, 486620, 486829, 486999, 487056, 487402, 487420, 487579,
487597, 487617, 487674, 487719, 487780, 487852, 487853, 487923, 488150, 488161, 488193, 488199, 488432, 488437, 488470, 488585, 488676, 488782, 488861, 488911, 489110, 489120, 489157, 489196, 489214,
489330, 489645, 489650, 489749, 489760, 489818, 489954, 490266, 490273, 490462, 490501, 490539, 490588, 490589, 490673, 490732, 490855, 491063, 491075, 491084, 491086, 491108, 491471, 491487, 491757,
491864, 491956, 491980, 492021, 492076, 492090, 492203, 492636, 492637, 492663, 492741, 492857, 493031, 493143, 493148, 493188, 493247, 493357, 493378, 493386, 493438, 493462, 493497, 493675, 493822,
493893, 494297, 494475, 494496, 494507, 494576, 494592, 494744, 494829, 494926, 495046, 495156, 495196, 495293, 495490, 495552, 495562, 495659, 495735, 495779, 495856, 495902, 496051, 496189, 496230,
496290, 496333, 496395, 496464, 496492, 496533, 496535, 496546, 496549, 496671, 496706, 496745, 497036, 497051, 497083, 497157, 497314, 887362, 887411, 887424, 887441, 887530, 887739, 887873, 887971,
889070, 889838, 890556, 890648, 890810, 890869, 891002, 891028, 891369, 891372, 891923, 891959, 892007, 892040, 892173, 892225, 892263, 892421, 892457, 892672, 892784, 893320, 893411, 893705, 893746,
894085, 894136, 894156, 894204, 894395, 894745, 895016, 895267, 895321, 895347, 895493, 895963, 896306, 896310, 896604, 896857, 897000, 897252, 897258, 897291, 897300, 897453, 897770, 898127, 898661,
899602, 899689, 899744, 899926, 900077, 900269, 900434, 900571, 900866, 901018, 901152, 901241, 901286, 901522, 901651, 903320, 904095, 904328, 905145, 905254, 905294, 905398, 905435, 905519, 906020,
906029, 906038, 906123, 906268, 906390, 906418, 906696, 906742, 906919, 906982, 907104, 907121, 907172, 907234, 907240, 907307, 907557, 907577, 908045, 908151, 909062, 909961, 910343, 910348, 910480,
910662, 910676, 911573, 912297, 912837, 912865, 912904, 912936, 913232, 913379, 913493, 913534, 913552, 913806, 913850, 913877, 913929, 914387, 914459, 914519, 914797, 914878, 915188, 915313, 915426,
915481, 915743, 916065, 916272, 916369, 916842, 916900, 917024, 917565, 918053, 918785, 918982, 919020, 919122, 919137, 919306, 919374, 919385, 919674, 919885, 919886, 920143, 920166, 920276, 920490,
920497, 920538, 920600, 920607, 920848, 920886, 920896, 921093, 921122, 921272, 921296, 921302, 921378, 921411, 921522, 921665, 921700, 921770, 921865, 921873, 921888, 922091, 922273, 922328, 922403,
922442, 922500, 922550, 922713, 922931, 923042, 923590, 923591, 923609, 923752, 923753, 923786, 923825, 923914, 924152, 924354, 924398, 924612, 924627, 924697, 925075, 925254, 925271, 925394, 925610,
925631, 925641, 925655, 925842, 925866, 925891, 925929, 926093, 926146, 926282, 926315, 926466, 927120, 927231, 927295, 927376, 927404, 927592, 927861, 927990, 928004, 928294, 928382, 928539, 928723,
928829, 928873, 929158, 929273, 929476, 929488, 929515, 929516, 929671, 929965, 929994, 930003, 930018, 930062, 930269, 930570, 930636, 930671, 930873, 930916, 930973, 931186, 931218, 931236, 931398,
931413, 931419, 931448, 931554, 931778, 931886, 931931, 932186, 932271, 932315, 932524, 932608, 932624, 932640, 932706, 932926, 933032, 933062, 933325, 933609, 933611, 933612, 933654, 933734, 933824,
933952, 933986, 934047, 934131, 934205, 934284, 934667, 934822, 934823, 935147, 935149, 935420, 935559, 935696, 935697, 935858, 936279, 936455, 936462, 936693, 936809, 936933, 937306, 937568, 937728,
937770, 937824, 938126, 938169, 938186, 938456, 938476, 938537, 938606, 938614, 938724, 938912, 939042, 939096, 939108, 939173, 939278, 939402, 939738, 939822, 940071, 940072, 940104, 940511, 940597,
940930, 941520, 941554, 941624, 941840, 941911, 941921, 941965, 942025, 942237, 942367, 942396, 942435, 942500, 942782, 942962, 942996, 943026, 943075, 943085, 943396, 943407, 943726, 943829, 944003,
944085, 944125, 944190, 944213, 944235, 944310, 944324, 944394, 944399, 944519, 945048, 945124, 945453, 945553, 945809, 945872, 945987, 946045, 946154, 946418, 946420, 946490, 946687, 946921, 946934,
947066, 947182, 947374, 947380, 947438, 947452, 947573, 947665, 947750, 947872, 947898, 948048, 948115, 948440, 948551, 948566, 948631, 948643, 948744, 948818, 948844, 948948, 949044, 949089, 949113,
949137, 949141, 949197, 949205, 949354, 949367, 949389, 949415, 949447, 949528, 949560, 949594, 949597, 949648, 949683, 949711, 949917, 950022, 950114, 950279, 950287, 950321, 950373, 950541, 950547,
950621, 950652, 950719, 950897, 950941, 951190, 951224, 951844, 951925, 951952, 951957, 952012, 952062, 952175, 952206, 952252, 952332, 952533, 952573, 952600, 952615, 952635

Regulon: 477086 targets
